Organism: Setaria italica
Source: MapMan bin assignment (PLAZA 5.0)

Genes assigned to this bin (2):
- Seita.4G117400
- Seita.9G423600

MapMan bin: Photosynthesis > photophosphorylation > photosystem II > assembly > HCF244-OHP assembly factor complex > component OHP1
Identifier: 1.1.1.3.7.2
Parent bin: Photosynthesis > photophosphorylation > photosystem II > assembly > HCF244-OHP assembly factor complex
